# Vesicle trafficking > multi-pathway trafficking regulation > vesicle tethering > RAB-GTPase membrane association > RAB-GTPase geranylgeranyltransferase (RGT) complex > accessory subunit

Organism: Zea mays
Source: MapMan bin assignment (MapMan store resource 537)

Genes assigned to this bin (2):
- LOC103636694 (rab escort protein 1)
- LOC103650005 (rab escort protein 1)

Identifier: 22.5.2.4.1.3
Parent bin: Vesicle trafficking > multi-pathway trafficking regulation > vesicle tethering > RAB-GTPase membrane association > RAB-GTPase geranylgeranyltransferase (RGT) complex
